Purine salvage

Organism: Mus musculus
Source: Reactome R-MMU-74217; GO: purine-containing compound salvage (GO:0043101)

Inferred computationally, by protein orthology, from the curated human pathway; names of forms and residue numbers follow that pathway's proteins.

References, PMID: 4620886

Parent pathway: Nucleotide salvage

Steps, following the curated links (steps without a link are placed after those that make their inputs):

Step 1: Adenine + PRPP => AMP + PPi
Inputs: Ade + PRPP
Outputs: AMP + PPi
Location: cytosol
Enzyme or catalyst: APRT dimer, adenine phosphoribosyltransferase activity (EC 2.4.2.7)
Where:
  Ade = adenine
  PRPP = 5-O-phosphonato-alpha-D-ribofuranosyl diphosphate(5-)
  APRT dimer = complex of 2 APRT
References, PMID: 457664, 18399692
Next: step 2
Leads on, in another pathway, to: PPA1 hydrolyzes pyrophosphate to orthophosphate (in Cytosolic tRNA aminoacylation)

Step 2: AMP + H2O => IMP + NH4+ (AMPD)
Inputs: AMP + H+ + H2O
Outputs: IMP + NH4+
Location: cytosol
Enzyme or catalyst: AMPD tetramers, AMP deaminase activity (EC 3.5.4.6)
Where:
  AMPD tetramers = any of AMPD1 tetramer, AMPD2 tetramer, AMPD3 tetramer
  AMPD1 tetramer = complex of 4 AMPD1
  AMPD2 tetramer = complex of 4 AMPD2
  AMPD3 tetramer = complex of 4 AMPD3
References, PMID: 9857047, 1429593
Follows, from another pathway: Adenylosuccinate => AMP + Fumarate (in Purine ribonucleoside monophosphate biosynthesis)
Leads on, in another pathway, to: IMP + H2O => inosine + phosphate (in Purine catabolism)

Step 3: guanine or hypoxanthine + PRPP => GMP or IMP + PPi (HPRT1)
Inputs: Gua, Hyp + PRPP
Outputs: GMP, IMP + PPi
Location: cytosol
Enzyme or catalyst: HPRT1 tetramer, purine phosphoribosyltransferase activity
Where:
  Gua, Hyp = any of Gua, hypoxanthine
  Gua = guanine
  GMP, IMP = any of GMP, IMP
  GMP = guanosine 5'-monophosphate(2-)
  HPRT1 tetramer = complex of 4 HPRT1, 8 Mg2+
References, PMID: 6300847
Next: step 4
Leads on, in another pathway, to: IMP + H2O => inosine + phosphate (in Purine catabolism); PPA1 hydrolyzes pyrophosphate to orthophosphate (in Cytosolic tRNA aminoacylation)

Step 4: GMP + NADPH + 2 H(+) => IMP + NH4(+) + NADP(+)
Inputs: NADPH + 2 H+ + GMP
Outputs: IMP + NH4+ + NADP+
Location: cytosol
Enzyme or catalyst: GMPR tetramers, GMP reductase activity (EC 1.7.1.7)
Where:
  GMPR tetramers = any of GMPR tetramer, GMPR2 tetramer
  GMPR tetramer = complex of 4 GMPR
  GMPR2 tetramer = complex of 4 GMPR2
References, PMID: 16359702, 12009299, 218932

Step 5: alpha-D-ribose 1-phosphate + guanine => guanosine + phosphate
Inputs: Gua + R1P, dRibP
Outputs: G, dG + Pi
Location: cytosol
Enzyme or catalyst: PNP trimer, purine-nucleoside phosphorylase activity (EC 2.4.2.1)
Where:
  R1P, dRibP = any of R1P, dRibP
  R1P = alpha-D-ribose 1-phosphate(2-)
  dRibP = 2-deoxy-D-ribofuranose 1-phosphate(2-)
  G, dG = any of Gua-Rib, dG
  Gua-Rib = guanosine
  dG = 2'-deoxyguanosine
  PNP trimer = complex of 3 Homologues of PNP
  Homologues of PNP = any of PNP, PNP (Pnp2)
References, PMID: 3029074, 6771276, 2104852

Step 6: 2'-deoxyadenosine + ATP => dAMP + ADP + H(+)
Inputs: ATP + dA, dG, dI
Outputs: H+ + ADP + dAMP, dGMP, dIMP
Location: mitochondrial matrix
Enzyme or catalyst: DGUOK dimer, deoxynucleoside kinase activity (EC 2.7.1.145)
Where:
  dA, dG, dI = any of dA, dG, dI
  dA = 2'-deoxyadenosine
  dI = 2'-deoxyinosine
  dAMP, dGMP, dIMP = any of dAMP, dGMP, dIMP(2-)
  dAMP = 2'-deoxyadenosine 5'-monophosphate(2-)
  dGMP = 2'-deoxyguanosine 5'-monophosphate(2-)
  dIMP(2-) = 2'-deoxyinosine 5'-phosphate(2-)
  DGUOK dimer = complex of 2 DGUOK
References, PMID: 11427893, 8692979, 2845866
Leads on, in another pathway, to: GMP + ATP => GDP + ADP (in Interconversion of nucleotide di- and triphosphates)

Step 7: adenosine + ATP => AMP + ADP + H(+)
Inputs: Ade-Rib, dA + ATP
Outputs: H+ + ADP + (d)AMP
Location: cytosol
Enzyme or catalyst: ADK, adenosine kinase activity (EC 2.7.1.20)
Where:
  Ade-Rib, dA = any of Ade-Rib, dA
  Ade-Rib = adenosine
  (d)AMP = any of AMP, dAMP
  ADK (as a complex) = complex of Mg2+, ADK
References, PMID: 6281270, 227870, 2999129, 9843365
Leads on, in another pathway, to: AMP + ATP => 2 ADP (in Interconversion of nucleotide di- and triphosphates)

Step 8: alpha-D-ribose 1-phosphate + hypoxanthine => inosine + phosphate
Inputs: hypoxanthine + R1P, dRibP
Outputs: Ino, dI + Pi
Location: cytosol
Enzyme or catalyst: PNP trimer, purine-nucleoside phosphorylase activity (EC 2.4.2.1)
Where:
  Ino, dI = any of Ino, dI
  Ino = inosine
References, PMID: 3029074, 6771276, 2104852

Step 9: adenosine + H2O + H(+) => inosine + NH4(+)
Inputs: H+ + Ade-Rib, dA + H2O
Outputs: Ino, dI + NH4+
Location: cytosol
Enzyme or catalyst: ADA, deaminase activity
References, PMID: 3182793
Leads on, in another pathway, to: inosine + phosphate => alpha-D-ribose 1-phosphate + hypoxanthine (in Purine catabolism)

Step 10: Deamination of N6-methyl-AMP to form IMP
Inputs: H+ + H2O + N(6)-methyl-AMP(2-)
Outputs: IMP + methylamine
Location: cytosol
Enzyme or catalyst: MAPDA:Zn, N6-methyl-AMP deaminase activity
Where:
  methylamine = methylammonium
  MAPDA:Zn = complex of MAPDA, Zn2+
References, PMID: 21755941, 32144205
Follows, from another pathway: NUDT1 hydrolyzes N6-methyl-ATP to N6-methyl-AMP (in Phosphate bond hydrolysis by NUDT proteins)

Step 11: MAPDA hydrolyzes N6-methyl-dAMP to dIMP and methylamine
Inputs: H+ + H2O + N(6)-methyl-dAMP(2-)
Outputs: dIMP(2-) + methylamine
Location: cytosol
Enzyme or catalyst: MAPDA:Zn, N6-methyl-AMP deaminase activity
References, PMID: 21755941, 32144205
Follows, from another pathway: NUDT1 hydrolyzes N6-methyl-dATP to N6-methyl-dAMP (in Phosphate bond hydrolysis by NUDT proteins)

Step 12: 2'-deoxyadenosine + ATP => dAMP + ADP + H(+)
Inputs: dA, dG + ATP
Outputs: H+ + ADP + dAMP, dGMP
Location: cytosol
Enzyme or catalyst: DCK dimer, nucleoside kinase activity
Where:
  dA, dG = any of dA, dG
  dAMP, dGMP = any of dAMP, dGMP
  DCK dimer = complex of 2 Mg2+, 2 DCK
References, PMID: 2844225, 2539852, 9804782

Participating genes (14): Ada, Adk, Ampd1, Ampd2, Ampd3, Aprt, Dck, Dguok, Gmpr, Gmpr2, Hprt1, Mapda, Pnp, Pnp2